# Veillonella nakazawae T1-7

Carbohydrate-active enzymes of this genome, by CAZy family (locus or protein name [GenBank protein]).
Taxonomy ID: 2682456
Lineage: cellular organisms; Bacteria; Bacillati; Bacillota; Negativicutes; Veillonellales; Veillonellaceae; Veillonella
Glycoside Hydrolases (GH) in 5 proteins; GlycosylTransferases (GT) in 25 proteins; Carbohydrate Esterases (CE) in 1 proteins

GH3
  VEIT17_18850 (fragment) [BBU35439.1]
  VEIT17_18440 [BBU35398.1]
GH18
  VEIT17_08690 [BBU34423.1]
GH23
  VEIT17_10480 [BBU34602.1]
  VEIT17_15430 [BBU35097.1]
GT2
  VEIT17_06410 [BBU34195.1]
  VEIT17_00290 [BBU33583.1]
  VEIT17_07840 [BBU34338.1]
  VEIT17_00210 [BBU33575.1]
GT4
  VEIT17_00220 (RfaK) [BBU33576.1]
  VEIT17_00300 (EpsF) [BBU33584.1]
  VEIT17_11410 [BBU34695.1]
GT9
  VEIT17_10690 [BBU34623.1]
  VEIT17_10680 [BBU34622.1]
  VEIT17_03880 [BBU33942.1]
GT19
  VEIT17_12790 (LpxB) [BBU34833.1]
GT25
  VEIT17_00200 [BBU33574.1]
GT26
  VEIT17_07810 [BBU34335.1]
GT28
  VEIT17_04590 [BBU34013.1]
  VEIT17_07200 [BBU34274.1]
GT30
  VEIT17_12770 (KdtA) [BBU34831.1]
GT51
  VEIT17_07700 [BBU34324.1]
  VEIT17_15680 [BBU35122.1]
GT111
  VEIT17_00280 [BBU33582.1]
GT119
  VEIT17_06000 [BBU34154.1]
  VEIT17_03420 [BBU33896.1]
GT121
  VEIT17_05680 (IctB) [BBU34122.1]
  VEIT17_00240 [BBU33578.1]
  VEIT17_11400 [BBU34694.1]
GT131
  VEIT17_00340 [BBU33588.1]
CE11
  VEIT17_12830 (LpxC) [BBU34837.1]